# Bacterial secretion system - Marichromatium purpuratum
KEGG pathway mpur03070
Organism: Marichromatium purpuratum (Prokaryotes > Bacteria > other Gammaproteobacteria > Marichromatium)
Derived from the reference map by orthology, which does not show that the pathway is active here.
Only part of this genome's gene assignments is listed here.
Class: Environmental Information Processing > Membrane transport

Gram-negative bacteria secrete a wide range of proteins whose functions include biogenesis of organelles, such as pilli and flagella, nutrient acquisition, virulence, and efflux of drugs and other toxins. Six distinct secretion systems have been shown to mediate protein export through the inner and outer membranes of Gram-negative bacteria. These pathways are highly conserved throughout the Gram-negative bacterial species. In Gram-positive bacteria, secreted proteins are commonly translocated across the single membrane by the Sec pathway or the two-arginine (Tat) pathway.

Genes
- MARPU_16540: general secretion pathway protein E [K02454; EC 7.4.2.8]
- secA (MARPU_14190): preprotein translocase subunit SecA [K03070; EC 7.4.2.8]
- secD (MARPU_13760): preprotein translocase subunit SecD [K03072]
- secF (MARPU_13755): preprotein translocase subunit SecF [K03074]
- secY (MARPU_03820): preprotein translocase subunit SecY [K03076]
- MARPU_15120: signal recognition particle [K03106; EC 3.6.5.4]
- MARPU_15730: cell division protein FtsY [K03110]
